Organism: Setaria italica
Source: MapMan bin assignment (PLAZA 5.0)

Genes assigned to this bin (2):
- Seita.3G393100
- Seita.5G123400

MapMan bin: Phytohormone action > auxin > transport > polar auxin transport > regulatory kinase (PINOID)
Identifier: 11.2.4.1.2
Parent bin: Phytohormone action > auxin > transport > polar auxin transport
